GMP biosynthesis in Nocardioides gansuensis

Class: Purine metabolism. Proteins placed by automatic annotation (unreviewed entries).

Sub-pathway: GMP from XMP (L-Gln route)
Step 1 of 1: GMP synthase (glutamine-hydrolyzing) (EC 6.3.5.2). Genes: guaA (DDE18_03755, A0A2T8FG87)
  XMP + L-glutamine + ATP + H2O = GMP + L-glutamate + AMP + diphosphate + 2 H(+) [RHEA:11680]
